Vitamin B6 metabolism - Heyndrickxia oleronia
KEGG pathway bou00750
Organism: Heyndrickxia oleronia (Prokaryotes > Bacteria > Bacilli > Heyndrickxia)
Derived from the reference map by orthology, which does not show that the pathway is active here.
Class: Metabolism > Metabolism of cofactors and vitamins

## Reactions
  D-Ribose 5-phosphate + D-Glyceraldehyde 3-phosphate + L-Glutamine => Pyridoxal phosphate. D-Ribose 5-phosphate + D-Glyceraldehyde 3-phosphate + L-Glutamine <=> Pyridoxal phosphate + L-Glutamate + 3 H2O + Orthophosphate (R10089, EC 4.3.3.6). Catalysed by pyridoxal 5'-phosphate synthase pdxS subunit: pdxS (I5818_02465); pyridoxal 5'-phosphate synthase pdxT subunit: pdxT (I5818_00085).
  O-Phospho-4-hydroxy-L-threonine => 4-Hydroxy-L-threonine. O-Phospho-4-hydroxy-L-threonine + H2O <=> 4-Hydroxy-L-threonine + Orthophosphate (R05086, EC 4.2.3.1). Catalysed by threonine synthase: I5818_19985, I5818_20090.
  Pyridoxal => Pyridoxal phosphate. ATP + Pyridoxal <=> ADP + Pyridoxal phosphate (R00174, EC 2.7.1.35). Catalysed by pyridoxine kinase: pdxK (I5818_24835).
  Pyridoxine => Pyridoxine phosphate. ATP + Pyridoxine <=> ADP + Pyridoxine phosphate (R01909, EC 2.7.1.35). Catalysed by pyridoxine kinase: pdxK.
  Pyridoxamine => Pyridoxamine phosphate. ATP + Pyridoxamine <=> ADP + Pyridoxamine phosphate (R02493, EC 2.7.1.35). Catalysed by pyridoxine kinase: pdxK.

## Modules complete in this genome
  Pyridoxal phosphate biosynthesis, R5P + glyceraldehyde-3P + glutamine => pyridoxal-P (M00916)
